Organism: Lysinibacillus sphaericus. Proteins placed by automatic annotation (unreviewed entries).

Sub-pathway: menaquinol from 1,4-dihydroxy-2-naphthoate
Step 1 of 2: 1,4-dihydroxy-2-naphthoate polyprenyltransferase (EC 2.5.1.74). Genes: menA (FC756_13795, A0A4U2Z036)
  an all-trans-polyprenyl diphosphate + 1,4-dihydroxy-2-naphthoate + H(+) = a 2-demethylmenaquinol + CO2 + diphosphate [RHEA:26478]
Step 2 of 2: demethylmenaquinone methyltransferase (EC 2.1.1.163). Genes: menG (FC756_13180, A0A4U2Z2C6)
  a 2-demethylmenaquinol + S-adenosyl-L-methionine = a menaquinol + S-adenosyl-L-homocysteine + H(+) [RHEA:42640]

Not placed at a step:
Member: o-succinylbenzoate synthase (EC 4.2.1.113). Genes: menC (FC756_05690, A0A4U2ZAT4)
  (1R,6R)-6-hydroxy-2-succinyl-cyclohexa-2,4-diene-1-carboxylate = 2-succinylbenzoate + H2O [RHEA:10196]
Member: o-succinylbenzoate--CoA ligase (EC 6.2.1.26). Genes: menE (FC756_13820, A0A4U2YZ88)
  2-succinylbenzoate + ATP + CoA = 2-succinylbenzoyl-CoA + AMP + diphosphate [RHEA:17009]
Member: 2-succinyl-5-enolpyruvyl-6-hydroxy-3-cyclohexene-1-carboxylic-acid synthase (EC 2.2.1.9). Genes: menD (FC756_13805, A0A4U2YYU4)
  isochorismate + 2-oxoglutarate + H(+) = 5-enolpyruvoyl-6-hydroxy-2-succinyl-cyclohex-3-ene-1-carboxylate + CO2 [RHEA:25593]
Member: 2-succinyl-6-hydroxy-2,4-cyclohexadiene-1-carboxylate synthase (EC 4.2.99.20). Genes: menH (FC756_13810, A0A4U2YZ25)
  5-enolpyruvoyl-6-hydroxy-2-succinyl-cyclohex-3-ene-1-carboxylate = (1R,6R)-6-hydroxy-2-succinyl-cyclohexa-2,4-diene-1-carboxylate + pyruvate [RHEA:25597]
Member: 1,4-dihydroxy-2-naphthoyl-CoA synthase (EC 4.1.3.36). Genes: menB (FC756_13815, A0A4U2YZF4)
  2-succinylbenzoyl-CoA + H(+) = 1,4-dihydroxy-2-naphthoyl-CoA + H2O [RHEA:26562]

Pathway: menaquinone biosynthesis (quinol/quinone metabolism) in Lysinibacillus sphaericus.
